# LOC105162220 targets

Organism: Sesamum indicum
Source: PlantRegMap
Method: promoter scan with the factor's binding motif, no further support

Genes with the motif in their promoter (1660):
LOC105155178, LOC105155188, LOC105155228, LOC105155259, LOC105155281, LOC105155299, LOC105155337, LOC105155359, LOC105155396, LOC105155434, LOC105155470, LOC105155472, LOC105155484, LOC105155510, LOC105155528, LOC105155559, LOC105155565, LOC105155567, LOC105155590, LOC105155592, LOC105155595, LOC105155597, LOC105155619, LOC105155621, LOC105155633,
LOC105155675, LOC105155707, LOC105155724, LOC105155728, LOC105155763, LOC105155837, LOC105155847, LOC105155857, LOC105155898, LOC105155924, LOC105155946, LOC105155947, LOC105155958, LOC105155965, LOC105156001, LOC105156004, LOC105156014, LOC105156020, LOC105156031, LOC105156035, LOC105156069, LOC105156099, LOC105156129, LOC105156205, LOC105156241,
LOC105156300, LOC105156327, LOC105156339, LOC105156341, LOC105156345, LOC105156352, LOC105156361, LOC105156382, LOC105156388, LOC105156390, LOC105156410, LOC105156415, LOC105156428, LOC105156431, LOC105156451, LOC105156459, LOC105156484, LOC105156548, LOC105156566, LOC105156574, LOC105156592, LOC105156594, LOC105156598, LOC105156612, LOC105156647,
LOC105156662, LOC105156678, LOC105156696, LOC105156709, LOC105156721, LOC105156731, LOC105156739, LOC105156757, LOC105156768, LOC105156777, LOC105156791, LOC105156799, LOC105156801, LOC105156810, LOC105156822, LOC105156834, LOC105156838, LOC105156841, LOC105156856, LOC105156886, LOC105156915, LOC105156924, LOC105156926, LOC105156928, LOC105156952,
LOC105156954, LOC105156956, LOC105156958, LOC105156965, LOC105156967, LOC105156998, LOC105156999, LOC105157009, LOC105157028, LOC105157038, LOC105157059, LOC105157117, LOC105157124, LOC105157140, LOC105157141, LOC105157151, LOC105157160, LOC105157187, LOC105157213, LOC105157233, LOC105157256, LOC105157315, LOC105157330, LOC105157344, LOC105157358,
LOC105157369, LOC105157374, LOC105157377, LOC105157392, LOC105157396, LOC105157402, LOC105157413, LOC105157417, LOC105157425, LOC105157429, LOC105157431, LOC105157435, LOC105157454, LOC105157467, LOC105157474, LOC105157496, LOC105157510, LOC105157539, LOC105157552, LOC105157574, LOC105157576, LOC105157580, LOC105157609, LOC105157636, LOC105157661,
LOC105157686, LOC105157696, LOC105157714, LOC105157771, LOC105157782, LOC105157807, LOC105157825, LOC105157829, LOC105157836, LOC105157843, LOC105157845, LOC105157852, LOC105157856, LOC105157857, LOC105157862, LOC105157899, LOC105157901, LOC105157907, LOC105157918, LOC105157938, LOC105157956, LOC105157976, LOC105157978, LOC105158005, LOC105158010,
LOC105158029, LOC105158049, LOC105158081, LOC105158092, LOC105158109, LOC105158133, LOC105158139, LOC105158146, LOC105158148, LOC105158199, LOC105158235, LOC105158236, LOC105158237, LOC105158242, LOC105158270, LOC105158279, LOC105158302, LOC105158313, LOC105158315, LOC105158339, LOC105158357, LOC105158358, LOC105158366, LOC105158387, LOC105158424,
LOC105158429, LOC105158440, LOC105158482, LOC105158527, LOC105158532, LOC105158536, LOC105158574, LOC105158620, LOC105158645, LOC105158646, LOC105158706, LOC105158708, LOC105158726, LOC105158757, LOC105158821, LOC105158822, LOC105158828, LOC105158842, LOC105158848, LOC105158888, LOC105158902, LOC105158911, LOC105158918, LOC105158928, LOC105158939,
LOC105158960, LOC105158965, LOC105158967, LOC105158971, LOC105158976, LOC105158979, LOC105158988, LOC105158992, LOC105159040, LOC105159051, LOC105159052, LOC105159088, LOC105159090, LOC105159096, LOC105159107, LOC105159131, LOC105159132, LOC105159139, LOC105159148, LOC105159151, LOC105159152, LOC105159155, LOC105159162, LOC105159163, LOC105159167,
LOC105159176, LOC105159190, LOC105159214, LOC105159234, LOC105159237, LOC105159243, LOC105159248, LOC105159260, LOC105159313, LOC105159337, LOC105159357, LOC105159364, LOC105159371, LOC105159401, LOC105159434, LOC105159441, LOC105159454, LOC105159462, LOC105159493, LOC105159534, LOC105159554, LOC105159566, LOC105159584, LOC105159614, LOC105159633,
LOC105159639, LOC105159641, LOC105159643, LOC105159716, LOC105159763, LOC105159801, LOC105159853, LOC105159857, LOC105159860, LOC105159868, LOC105159884, LOC105159887, LOC105159896, LOC105159922, LOC105159924, LOC105160010, LOC105160016, LOC105160017, LOC105160024, LOC105160041, LOC105160045, LOC105160078, LOC105160102, LOC105160129, LOC105160134,
LOC105160140, LOC105160147, LOC105160162, LOC105160169, LOC105160183, LOC105160199, LOC105160217, LOC105160218, LOC105160219, LOC105160253, LOC105160286, LOC105160325, LOC105160343, LOC105160345, LOC105160346, LOC105160351, LOC105160361, LOC105160364, LOC105160377, LOC105160383, LOC105160393, LOC105160410, LOC105160411, LOC105160423, LOC105160466,
LOC105160474, LOC105160508, LOC105160509, LOC105160530, LOC105160533, LOC105160565, LOC105160584, LOC105160640, LOC105160647, LOC105160656, LOC105160675, LOC105160677, LOC105160684, LOC105160739, LOC105160756, LOC105160773, LOC105160774, LOC105160806, LOC105160812, LOC105160841, LOC105160880, LOC105160881, LOC105160934, LOC105160937, LOC105160939,
LOC105160951, LOC105160974, LOC105160986, LOC105160995, LOC105160999, LOC105161037, LOC105161039, LOC105161058, LOC105161067, LOC105161120, LOC105161124, LOC105161132, LOC105161166, LOC105161169, LOC105161221, LOC105161224, LOC105161229, LOC105161244, LOC105161258, LOC105161272, LOC105161285, LOC105161317, LOC105161373, LOC105161389, LOC105161392,
LOC105161408, LOC105161420, LOC105161442, LOC105161466, LOC105161496, LOC105161497, LOC105161516, LOC105161524, LOC105161534, LOC105161535, LOC105161575, LOC105161601, LOC105161615, LOC105161648, LOC105161685, LOC105161703, LOC105161707, LOC105161715, LOC105161729, LOC105161741, LOC105161747, LOC105161750, LOC105161771, LOC105161772, LOC105161795,
LOC105161805, LOC105161807, LOC105161808, LOC105161829, LOC105161839, LOC105161889, LOC105161914, LOC105161927, LOC105161930, LOC105161950, LOC105161953, LOC105161998, LOC105162020, LOC105162029, LOC105162031, LOC105162048, LOC105162060, LOC105162071, LOC105162083, LOC105162106, LOC105162122, LOC105162133, LOC105162153, LOC105162172, LOC105162182,
LOC105162229, LOC105162236, LOC105162242, LOC105162254, LOC105162272, LOC105162277, LOC105162287, LOC105162353, LOC105162377, LOC105162425, LOC105162437, LOC105162445, LOC105162446, LOC105162455, LOC105162494, LOC105162521, LOC105162523, LOC105162525, LOC105162537, LOC105162594, LOC105162615, LOC105162623, LOC105162643, LOC105162653, LOC105162671,
LOC105162693, LOC105162698, LOC105162700, LOC105162735, LOC105162745, LOC105162751, LOC105162781, LOC105162792, LOC105162855, LOC105162869, LOC105162885, LOC105162887, LOC105162903, LOC105162904, LOC105162910, LOC105162924, LOC105162941, LOC105162951, LOC105162960, LOC105162969, LOC105162973, LOC105162981, LOC105162993, LOC105163000, LOC105163014,
LOC105163019, LOC105163020, LOC105163029, LOC105163040, LOC105163041, LOC105163042, LOC105163044, LOC105163051, LOC105163054, LOC105163113, LOC105163118, LOC105163129, LOC105163138, LOC105163141, LOC105163144, LOC105163148, LOC105163149, LOC105163153, LOC105163187, LOC105163188, LOC105163208, LOC105163248, LOC105163259, LOC105163266, LOC105163268,
LOC105163289, LOC105163306, LOC105163324, LOC105163338, LOC105163419, LOC105163427, LOC105163437, LOC105163439, LOC105163441, LOC105163457, LOC105163458, LOC105163465, LOC105163493, LOC105163495, LOC105163517, LOC105163522, LOC105163546, LOC105163563, LOC105163582, LOC105163591, LOC105163632, LOC105163634, LOC105163635, LOC105163673, LOC105163700,
LOC105163709, LOC105163713, LOC105163714, LOC105163718, LOC105163732, LOC105163733, LOC105163746, LOC105163775, LOC105163801, LOC105163869, LOC105163899, LOC105163905, LOC105163979, LOC105164010, LOC105164013, LOC105164014, LOC105164033, LOC105164048, LOC105164065, LOC105164073, LOC105164103, LOC105164139, LOC105164143, LOC105164148, LOC105164179,
LOC105164183, LOC105164213, LOC105164219, LOC105164282, LOC105164284, LOC105164337, LOC105164343, LOC105164352, LOC105164381, LOC105164400, LOC105164412, LOC105164429, LOC105164436, LOC105164451, LOC105164457, LOC105164477, LOC105164513, LOC105164529, LOC105164543, LOC105164546, LOC105164548, LOC105164579, LOC105164580, LOC105164581, LOC105164586,
LOC105164620, LOC105164627, LOC105164642, LOC105164659, LOC105164664, LOC105164688, LOC105164728, LOC105164735, LOC105164742, LOC105164748, LOC105164759, LOC105164763, LOC105164764, LOC105164765, LOC105164793, LOC105164794, LOC105164892, LOC105164896, LOC105164904, LOC105164917, LOC105164993, LOC105164996, LOC105164998, LOC105165012, LOC105165018,
LOC105165033, LOC105165039, LOC105165080, LOC105165107, LOC105165130, LOC105165134, LOC105165144, LOC105165155, LOC105165168, LOC105165169, LOC105165181, LOC105165200, LOC105165214, LOC105165219, LOC105165224, LOC105165248, LOC105165249, LOC105165253, LOC105165265, LOC105165267, LOC105165305, LOC105165307, LOC105165318, LOC105165319, LOC105165345,
LOC105165356, LOC105165367, LOC105165382, LOC105165394, LOC105165401, LOC105165411, LOC105165421, LOC105165450, LOC105165456, LOC105165469, LOC105165479, LOC105165492, LOC105165495, LOC105165503, LOC105165510, LOC105165511, LOC105165516, LOC105165527, LOC105165528, LOC105165543, LOC105165545, LOC105165551, LOC105165553, LOC105165581, LOC105165588,
LOC105165596, LOC105165611, LOC105165667, LOC105165681, LOC105165712, LOC105165717, LOC105165728, LOC105165730, LOC105165793, LOC105165804, LOC105165823, LOC105165843, LOC105165844, LOC105165845, LOC105165869, LOC105165908, LOC105165909, LOC105165941, LOC105165942, LOC105165943, LOC105165955, LOC105165959, LOC105166020, LOC105166023, LOC105166028,
LOC105166043, LOC105166070, LOC105166087, LOC105166098, LOC105166110, LOC105166113, LOC105166122, LOC105166123, LOC105166155, LOC105166170, LOC105166191, LOC105166210, LOC105166230, LOC105166255, LOC105166269, LOC105166292, LOC105166303, LOC105166309, LOC105166314, LOC105166318, LOC105166334, LOC105166354, LOC105166357, LOC105166390, LOC105166409,
LOC105166426, LOC105166496, LOC105166515, LOC105166517, LOC105166552, LOC105166582, LOC105166599, LOC105166616, LOC105166624, LOC105166625, LOC105166629, LOC105166669, LOC105166699, LOC105166701, LOC105166709, LOC105166716, LOC105166722, LOC105166772, LOC105166793, LOC105166796, LOC105166813, LOC105166823, LOC105166828, LOC105166829, LOC105166877,
LOC105166902, LOC105166925, LOC105166938, LOC105166974, LOC105166984, LOC105166991, LOC105167010, LOC105167030, LOC105167036, LOC105167037, LOC105167040, LOC105167055, LOC105167066, LOC105167075, LOC105167094, LOC105167122, LOC105167131, LOC105167132, LOC105167133, LOC105167134, LOC105167165, LOC105167219, LOC105167224, LOC105167236, LOC105167243,
LOC105167245, LOC105167259, LOC105167261, LOC105167268, LOC105167269, LOC105167278, LOC105167291, LOC105167297, LOC105167304, LOC105167308, LOC105167390, LOC105167404, LOC105167415, LOC105167424, LOC105167450, LOC105167457, LOC105167491, LOC105167493, LOC105167499, LOC105167500, LOC105167505, LOC105167510, LOC105167512, LOC105167521, LOC105167531,
LOC105167532, LOC105167540, LOC105167542, LOC105167559, LOC105167569, LOC105167597, LOC105167604, LOC105167605, LOC105167612, LOC105167620, LOC105167637, LOC105167650, LOC105167652, LOC105167654, LOC105167656, LOC105167663, LOC105167689, LOC105167711, LOC105167724, LOC105167746, LOC105167754, LOC105167767, LOC105167778, LOC105167804, LOC105167809,
LOC105167818, LOC105167850, LOC105167859, LOC105167878, LOC105167879, LOC105167901, LOC105167910, LOC105167929, LOC105167960, LOC105167977, LOC105167978, LOC105167979, LOC105167990, LOC105168004, LOC105168007, LOC105168056, LOC105168062, LOC105168085, LOC105168089, LOC105168099, LOC105168125, LOC105168133, LOC105168150, LOC105168226, LOC105168230,
LOC105168250, LOC105168258, LOC105168288, LOC105168318, LOC105168319, LOC105168384, LOC105168406, LOC105168407, LOC105168408, LOC105168430, LOC105168432, LOC105168451, LOC105168452, LOC105168466, LOC105168499, LOC105168510, LOC105168511, LOC105168513, LOC105168540, LOC105168552, LOC105168576, LOC105168582, LOC105168584, LOC105168599, LOC105168602,
LOC105168627, LOC105168698, LOC105168717, LOC105168755, LOC105168757, LOC105168764, LOC105168776, LOC105168812, LOC105168840, LOC105168853, LOC105168854, LOC105168859, LOC105168861, LOC105168870, LOC105168876, LOC105168888, LOC105168892, LOC105168928, LOC105168947, LOC105168958, LOC105168970, LOC105168971, LOC105168995, LOC105169000, LOC105169006,
LOC105169049, LOC105169050, LOC105169060, LOC105169064, LOC105169068, LOC105169083, LOC105169101, LOC105169109, LOC105169112, LOC105169114, LOC105169127, LOC105169133, LOC105169144, LOC105169147, LOC105169166, LOC105169176, LOC105169187, LOC105169205, LOC105169217, LOC105169227, LOC105169239, LOC105169258, LOC105169278, LOC105169302, LOC105169344,
LOC105169350, LOC105169355, LOC105169379, LOC105169380, LOC105169389, LOC105169390, LOC105169401, LOC105169423, LOC105169445, LOC105169472, LOC105169489, LOC105169496, LOC105169503, LOC105169509, LOC105169523, LOC105169538, LOC105169547, LOC105169628, LOC105169629, LOC105169634, LOC105169638, LOC105169646, LOC105169647, LOC105169664, LOC105169700,
LOC105169708, LOC105169710, LOC105169733, LOC105169736, LOC105169752, LOC105169761, LOC105169810, LOC105169816, LOC105169840, LOC105169845, LOC105169846, LOC105169856, LOC105169857, LOC105169865, LOC105169867, LOC105169870, LOC105169873, LOC105169901, LOC105169902, LOC105169921, LOC105169929, LOC105169949, LOC105169961, LOC105169967, LOC105170002,
LOC105170090, LOC105170095, LOC105170099, LOC105170102, LOC105170103, LOC105170115, LOC105170117, LOC105170130, LOC105170131, LOC105170142, LOC105170152, LOC105170158, LOC105170167, LOC105170172, LOC105170179, LOC105170201, LOC105170207, LOC105170229, LOC105170246, LOC105170256, LOC105170262, LOC105170281, LOC105170282, LOC105170288, LOC105170303,
LOC105170345, LOC105170359, LOC105170365, LOC105170387, LOC105170398, LOC105170401, LOC105170419, LOC105170472, LOC105170496, LOC105170500, LOC105170535, LOC105170541, LOC105170566, LOC105170578, LOC105170594, LOC105170598, LOC105170612, LOC105170629, LOC105170631, LOC105170637, LOC105170638, LOC105170657, LOC105170693, LOC105170709, LOC105170710,
LOC105170714, LOC105170720, LOC105170723, LOC105170734, LOC105170744, LOC105170750, LOC105170782, LOC105170790, LOC105170792, LOC105170794, LOC105170800, LOC105170802, LOC105170813, LOC105170852, LOC105170856, LOC105170861, LOC105170865, LOC105170902, LOC105170915, LOC105170922, LOC105170924, LOC105170929, LOC105170931, LOC105170945, LOC105170975,
LOC105170977, LOC105170996, LOC105171032, LOC105171051, LOC105171053, LOC105171061, LOC105171063, LOC105171089, LOC105171119, LOC105171121, LOC105171127, LOC105171130, LOC105171137, LOC105171158, LOC105171161, LOC105171166, LOC105171179, LOC105171183, LOC105171188, LOC105171196, LOC105171214, LOC105171218, LOC105171237, LOC105171300, LOC105171310,
LOC105171316, LOC105171357, LOC105171376, LOC105171407, LOC105171443, LOC105171467, LOC105171483, LOC105171510, LOC105171525, LOC105171563, LOC105171589, LOC105171591, LOC105171635, LOC105171639, LOC105171646, LOC105171651, LOC105171665, LOC105171698, LOC105171709, LOC105171771, LOC105171817, LOC105171820, LOC105171831, LOC105171859, LOC105171878,
LOC105171881, LOC105171925, LOC105171927, LOC105171966, LOC105171983, LOC105171984, LOC105172010, LOC105172025, LOC105172041, LOC105172075, LOC105172088, LOC105172152, LOC105172180, LOC105172188, LOC105172259, LOC105172278, LOC105172310, LOC105172329, LOC105172337, LOC105172371, LOC105172392, LOC105172400, LOC105172426, LOC105172427, LOC105172429,
LOC105172454, LOC105172471, LOC105172506, LOC105172530, LOC105172541, LOC105172545, LOC105172587, LOC105172631, LOC105172655, LOC105172696, LOC105172705, LOC105172711, LOC105172712, LOC105172754, LOC105172803, LOC105172806, LOC105172816, LOC105172819, LOC105172850, LOC105172853, LOC105172896, LOC105172900, LOC105172916, LOC105172928, LOC105172929,
LOC105173013, LOC105173029, LOC105173036, LOC105173039, LOC105173049, LOC105173052, LOC105173054, LOC105173057, LOC105173078, LOC105173081, LOC105173082, LOC105173085, LOC105173092, LOC105173099, LOC105173120, LOC105173131, LOC105173143, LOC105173160, LOC105173216, LOC105173249, LOC105173296, LOC105173305, LOC105173309, LOC105173319, LOC105173340,
LOC105173354, LOC105173369, LOC105173370, LOC105173376, LOC105173394, LOC105173398, LOC105173410, LOC105173411, LOC105173417, LOC105173422, LOC105173441, LOC105173450, LOC105173459, LOC105173463, LOC105173475, LOC105173493, LOC105173501, LOC105173550, LOC105173553, LOC105173568, LOC105173583, LOC105173592, LOC105173642, LOC105173643, LOC105173664,
LOC105173671, LOC105173672, LOC105173674, LOC105173675, LOC105173684, LOC105173710, LOC105173743, LOC105173745, LOC105173746, LOC105173753, LOC105173756, LOC105173796, LOC105173801, LOC105173821, LOC105173824, LOC105173847, LOC105173853, LOC105173869, LOC105173876, LOC105173903, LOC105173909, LOC105173962, LOC105173963, LOC105173983, LOC105173997,
LOC105174006, LOC105174009, LOC105174091, LOC105174094, LOC105174112, LOC105174118, LOC105174126, LOC105174150, LOC105174171, LOC105174183, LOC105174209, LOC105174215, LOC105174216, LOC105174232, LOC105174245, LOC105174254, LOC105174264, LOC105174270, LOC105174307, LOC105174330, LOC105174333, LOC105174351, LOC105174353, LOC105174395, LOC105174407,
LOC105174415, LOC105174418, LOC105174427, LOC105174437, LOC105174441, LOC105174453, LOC105174463, LOC105174510, LOC105174525, LOC105174542, LOC105174545, LOC105174556, LOC105174563, LOC105174582, LOC105174610, LOC105174617, LOC105174631, LOC105174637, LOC105174639, LOC105174660, LOC105174663, LOC105174665, LOC105174666, LOC105174692, LOC105174699,
LOC105174709, LOC105174710, LOC105174789, LOC105174793, LOC105174796, LOC105174830, LOC105174834, LOC105174839, LOC105174842, LOC105174850, LOC105174856, LOC105174873, LOC105174889, LOC105174897, LOC105174898, LOC105174942, LOC105174962, LOC105174967, LOC105174981, LOC105175036, LOC105175042, LOC105175049, LOC105175055, LOC105175058, LOC105175060,
LOC105175068, LOC105175081, LOC105175084, LOC105175090, LOC105175097, LOC105175100, LOC105175127, LOC105175144, LOC105175168, LOC105175169, LOC105175184, LOC105175192, LOC105175193, LOC105175199, LOC105175201, LOC105175220, LOC105175223, LOC105175233, LOC105175234, LOC105175246, LOC105175252, LOC105175257, LOC105175265, LOC105175276, LOC105175279,
LOC105175284, LOC105175303, LOC105175308, LOC105175313, LOC105175338, LOC105175341, LOC105175353, LOC105175358, LOC105175359, LOC105175376, LOC105175439, LOC105175535, LOC105175605, LOC105175624, LOC105175659, LOC105175664, LOC105175666, LOC105175671, LOC105175692, LOC105175695, LOC105175708, LOC105175742, LOC105175743, LOC105175765, LOC105175784,
LOC105175786, LOC105175787, LOC105175797, LOC105175841, LOC105175851, LOC105175855, LOC105175860, LOC105175866, LOC105175876, LOC105175889, LOC105175897, LOC105175900, LOC105175911, LOC105175913, LOC105175927, LOC105175944, LOC105175954, LOC105175955, LOC105175958, LOC105175964, LOC105175968, LOC105175983, LOC105175999, LOC105176003, LOC105176016,
LOC105176020, LOC105176072, LOC105176075, LOC105176086, LOC105176100, LOC105176102, LOC105176159, LOC105176164, LOC105176167, LOC105176183, LOC105176243, LOC105176254, LOC105176273, LOC105176281, LOC105176288, LOC105176318, LOC105176325, LOC105176341, LOC105176393, LOC105176412, LOC105176415, LOC105176431, LOC105176432, LOC105176433, LOC105176445,
LOC105176463, LOC105176474, LOC105176477, LOC105176532, LOC105176542, LOC105176544, LOC105176547, LOC105176549, LOC105176552, LOC105176555, LOC105176573, LOC105176584, LOC105176594, LOC105176599, LOC105176620, LOC105176629, LOC105176641, LOC105176652, LOC105176655, LOC105176664, LOC105176668, LOC105176675, LOC105176690, LOC105176712, LOC105176723,
LOC105176725, LOC105176750, LOC105176813, LOC105176827, LOC105176832, LOC105176840, LOC105176846, LOC105176861, LOC105176880, LOC105176890, LOC105176903, LOC105176926, LOC105176936, LOC105176955, LOC105176970, LOC105176975, LOC105176988, LOC105177026, LOC105177041, LOC105177042, LOC105177093, LOC105177147, LOC105177155, LOC105177160, LOC105177187,
LOC105177193, LOC105177199, LOC105177203, LOC105177220, LOC105177223, LOC105177232, LOC105177233, LOC105177237, LOC105177270, LOC105177272, LOC105177288, LOC105177291, LOC105177295, LOC105177330, LOC105177333, LOC105177334, LOC105177339, LOC105177351, LOC105177353, LOC105177374, LOC105177375, LOC105177379, LOC105177396, LOC105177400, LOC105177421,
LOC105177437, LOC105177438, LOC105177442, LOC105177443, LOC105177449, LOC105177455, LOC105177468, LOC105177469, LOC105177478, LOC105177485, LOC105177487, LOC105177490, LOC105177492, LOC105177512, LOC105177517, LOC105177532, LOC105177543, LOC105177562, LOC105177569, LOC105177605, LOC105177625, LOC105177639, LOC105177645, LOC105177657, LOC105177659,
LOC105177682, LOC105177702, LOC105177706, LOC105177708, LOC105177709, LOC105177718, LOC105177726, LOC105177738, LOC105177762, LOC105177765, LOC105177766, LOC105177767, LOC105177778, LOC105177784, LOC105177799, LOC105177801, LOC105177812, LOC105177841, LOC105177845, LOC105177847, LOC105177852, LOC105177856, LOC105177860, LOC105177867, LOC105177950,
LOC105177969, LOC105177971, LOC105177979, LOC105178005, LOC105178006, LOC105178009, LOC105178011, LOC105178049, LOC105178059, LOC105178064, LOC105178075, LOC105178131, LOC105178163, LOC105178179, LOC105178188, LOC105178192, LOC105178202, LOC105178206, LOC105178237, LOC105178238, LOC105178294, LOC105178297, LOC105178329, LOC105178352, LOC105178368,
LOC105178374, LOC105178388, LOC105178390, LOC105178395, LOC105178398, LOC105178404, LOC105178405, LOC105178441, LOC105178453, LOC105178467, LOC105178478, LOC105178491, LOC105178495, LOC105178549, LOC105178561, LOC105178562, LOC105178583, LOC105178598, LOC105178623, LOC105178654, LOC105178666, LOC105178679, LOC105178680, LOC105178706, LOC105178739,
LOC105178756, LOC105178761, LOC105178769, LOC105178773, LOC105178778, LOC105178789, LOC105178790, LOC105178798, LOC105178833, LOC105178835, LOC105178854, LOC105178872, LOC105178893, LOC105178908, LOC105178916, LOC105178930, LOC105178932, LOC105178933, LOC105178992, LOC105178996, LOC105178999, LOC105179052, LOC105179057, LOC105179083, LOC105179091,
LOC105179099, LOC105179106, LOC105179110, LOC105179115, LOC105179124, LOC105179132, LOC105179145, LOC105179148, LOC105179150, LOC105179159, LOC105179162, LOC105179189, LOC105179198, LOC105179230, LOC105179271, LOC105179288, LOC105179295, LOC105179309, LOC105179318, LOC105179328, LOC105179333, LOC105179362, LOC105179379, LOC105179380, LOC105179404,
LOC105179435, LOC105179451, LOC105179452, LOC105179497, LOC105179498, LOC105179519, LOC105179530, LOC105179541, LOC105179568, LOC105179580, LOC105179590, LOC105179606, LOC105179613, LOC105179685, LOC105179687, LOC105179712, LOC105179726, LOC105179750, LOC105179764, LOC105179860, LOC105179861, LOC105179868, LOC105179888, LOC105179893, LOC105179913,
LOC105179936, LOC105179942, LOC105179955, LOC105179957, LOC105180022, LOC105180043, LOC105180066, LOC105180087, LOC105180093, LOC105180097, LOC105180101, LOC105180123, LOC105180178, LOC105180180, LOC105180283, LOC105180310, LOC105180335, TRNAA-CGC, TRNAD-GUC, TRNAE-CUC, TRNAE-UUC, TRNAF-GAA, TRNAG-UCC, TRNAH-GUG, TRNAI-UAU,
TRNAL-AAG, TRNAL-CAA, TRNAL-UAA, TRNAP-AGG, TRNAP-UGG, TRNAQ-CUG, TRNAR-UCG, TRNAT-CGU, TRNAV-AAC, TRNAW-CCA

Product: uncharacterized LOC105162220
